KBase model GCF_000389965.1: Sulfur metabolism
Organism: Actinoplanes sp. N902-109
3 reactions and 6 genes.
The model file names no subsystems; reactions are grouped by the subsystem or pathway that their identifiers have in BiGG, VMH, KEGG or MetaCyc, so a group may be only a fragment of its pathway.

- APS + trdrd => AMP + H+ + Sulfite + trdox in the cytosol. AMP,sulfite:thioredoxin-disulfide oxidoreductase(adenosine-5'-phosphosulfate-forming) (EC 1.8.4.10), encoded by L083_RS34985.
- 3-phosphoadenylylsulfate + trdrd => Adenosine 3-5-bisphosphate + H+ + Sulfite + trdox in the cytosol. adenosine 3',5'-bisphosphate,sulfite:oxidized-thioredoxin oxidoreductase (3'-phosphoadenosine-5'-phosphosulfate -forming) (EC 1.8.4.8), encoded by L083_RS34985.
- O2 + FMNH2 + methanesulfonate => H2O + FMN + Formaldehyde + H+ + Sulfite in the cytosol. FMNH2-dependent monooxygenase (methanesulfonate) (EC 1.14.14.34), encoded by L083_RS30165 and L083_RS19870 and L083_RS13980 and L083_RS19720 and L083_RS26715.

Genes: L083_RS34985, L083_RS30165, L083_RS19870, L083_RS13980, L083_RS19720, L083_RS26715